FAD biosynthesis in Senegalimassilia faecalis

Class: Cofactor biosynthesis. Proteins placed by automatic annotation (unreviewed entries).

Sub-pathway: FAD from FMN
Step 1 of 1: FAD synthase (EC 2.7.7.2); riboflavin kinase (EC 2.7.1.26). Genes: ribF (ET524_00100, A0A4Q2JYC5)
  FMN + ATP + H(+) = FAD + diphosphate [RHEA:17237]
  riboflavin + ATP = FMN + ADP + H(+) [RHEA:14357]
